One subsystem of Path2Models BMID000000141055, a genome-scale metabolic model of Glycine max: 1 reaction and 14 genes.
The model assigns no subsystems; reactions are grouped by the KEGG pathway of their KEGG reaction, so a group may be only a fragment of its pathway. Arrows are two-way because the pipeline did not curate directions.

1. L-tyrosine:2-oxoglutarate aminotransferase, EC 2.6.1.1, 2.6.1.5, 2.6.1.57, 2.6.1.9
   2-oxoglutarate + L-tyrosine zwitterion <-> 3-(4-hydroxyphenyl)pyruvate + L-glutamate  (intracellular)
   Genes: LOC100784392 or LOC100785132 or LOC100787587 or LOC100800297 or LOC100800830 or LOC732650 or LOC100776446 or LOC100804162 or LOC100811514 or LOC100814593 or AAT or LOC547792 or LOC547813 or LOC100784293
   KEGG R00734

Subsystem: Novobiocin biosynthesis